Organism: Triticum turgidum
Source: MapMan bin assignment (PLAZA 5.0)

Genes assigned to this bin (6):
TRITD2Bv1G228350 TRITD7Av1G086390 TRITD2Av1G265420 TRITD3Av1G001140 TRITD3Bv1G006060 TRITD7Bv1G060890

MapMan bin: Cell wall organisation > hemicellulose > xylan > biosynthesis > xylosyltransferase activities > xylan beta-1,2-xylosyltransferase
Identifier: 21.2.2.1.3.4
Parent bin: Cell wall organisation > hemicellulose > xylan > biosynthesis > xylosyltransferase activities
